Protoheme biosynthesis in Hymenobacter crusticola

Class: Porphyrin-containing compound metabolism. Proteins placed by automatic annotation (unreviewed entries).

Sub-pathway: protoheme from protoporphyrin-IX
Step 1 of 1: protoporphyrin ferrochelatase (EC 4.98.1.1); coproporphyrin ferrochelatase (EC 4.99.1.9). Genes: hemH (BXP70_11840, A0A243WDB6)
  heme b + 2 H(+) = protoporphyrin IX + Fe(2+) [RHEA:22584]
  Fe-coproporphyrin III + 2 H(+) = coproporphyrin III + Fe(2+) [RHEA:49572]

Not placed at a step:
Member: coproporphyrinogen III oxidase (coproporphyrin-forming) (EC 1.3.3.15). Genes: BXP70_09435 (A0A243WER3)
  coproporphyrinogen III + 3 O2 = coproporphyrin III + 3 H2O2 [RHEA:43436]
